Organism: Actinomadura decatromicini. Proteins placed by automatic annotation (unreviewed entries).

Member: pyrroloquinoline-quinone synthase (EC 1.3.3.11). Genes: pqqC (FXF68_03245, A0A5D3G0P1)
  6-(2-amino-2-carboxyethyl)-7,8-dioxo-1,2,3,4,7,8-hexahydroquinoline-2,4-dicarboxylate + 3 O2 = pyrroloquinoline quinone + 2 H2O2 + 2 H2O + H(+) [RHEA:10692]
Member: PqqA peptide cyclase (EC 1.21.98.4). Genes: pqqE (FXF68_03235, A0A5D3FYH1)
  [PQQ precursor protein] + S-adenosyl-L-methionine = E-Y cross-linked-[PQQ precursor protein] + 5'-deoxyadenosine + L-methionine + H(+) [RHEA:56836]
Other members. Genes: pqqD (FXF68_03240, A0A5D3FWR5), pqqA (FXF68_03255, A0A5D3FX13), pqqB (FXF68_03250, A0A5D3FXN1)

Pathway: pyrroloquinoline quinone biosynthesis (cofactor biosynthesis) in Actinomadura decatromicini.
